Organism: Kroppenstedtia pulmonis. Proteins placed by automatic annotation (unreviewed entries).

Sub-pathway: cob(II)yrinate a,c-diamide from sirohydrochlorin (anaerobic route)
Step 10 of 10: cobyrinate a,c-diamide synthase (glutamine-hydrolyzing) (EC 6.3.5.11). Genes: cbiA (GXN76_12765, A0A7D3Y1E1)
  cob(II)yrinate + 2 L-glutamine + 2 ATP + 2 H2O = cob(II)yrinate a,c diamide + 2 L-glutamate + 2 ADP + 2 phosphate + 2 H(+) [RHEA:26289]

Sub-pathway: adenosylcobalamin from cob(II)yrinate a,c-diamide
Step 2 of 7: corrinoid adenosyltransferase (EC 2.5.1.17). Genes: GXN76_02840 (A0A7D4BNW2)
  2 cob(II)yrinate a,c diamide + reduced [electron-transfer flavoprotein] + 2 ATP = 2 adenosylcob(III)yrinate a,c-diamide + 2 triphosphate + oxidized [electron-transfer flavoprotein] + 3 H(+) [RHEA:11528]
  2 cob(II)alamin + reduced [electron-transfer flavoprotein] + 2 ATP = 2 adenosylcob(III)alamin + 2 triphosphate + oxidized [electron-transfer flavoprotein] + 3 H(+) [RHEA:28671]
Step 5 of 7: adenosylcobinamide-phosphate guanylyltransferase (EC 2.7.7.62); adenosylcobinamide kinase (EC 2.7.1.156). Genes: cobU (GXN76_03645, A0A7D4BGL0)
  adenosylcob(III)inamide phosphate + GTP + H(+) = adenosylcob(III)inamide-GDP + diphosphate [RHEA:22712]
  adenosylcob(III)inamide + ATP = adenosylcob(III)inamide phosphate + ADP + H(+) [RHEA:15769]
  adenosylcob(III)inamide + GTP = adenosylcob(III)inamide phosphate + GDP + H(+) [RHEA:15765]
Step 7 of 7: adenosylcobinamide-GDP ribazoletransferase (EC 2.7.8.26). Genes: cobS (GXN76_03650, A0A7D4C5A9)
  alpha-ribazole + adenosylcob(III)inamide-GDP = adenosylcob(III)alamin + GMP + H(+) [RHEA:16049]
  alpha-ribazole 5'-phosphate + adenosylcob(III)inamide-GDP = adenosylcob(III)alamin 5'-phosphate + GMP + H(+) [RHEA:23560]

Not placed at a step:
Member: threonine-phosphate decarboxylase (EC 4.1.1.81). Genes: GXN76_03640 (A0A7D4CE82)
  O-phospho-L-threonine + H(+) = (R)-1-aminopropan-2-yl phosphate + CO2 [RHEA:11492]
Other members. Genes: cobD (GXN76_03670, A0A7D3XI22), cobQ (GXN76_03660, A0A7D3YC13)

Pathway: adenosylcobalamin biosynthesis (cofactor biosynthesis) in Kroppenstedtia pulmonis.
